Xenobiotics metabolism in Porphyromonas asaccharolytica PR426713P I
Subsystem of AGORA2 Porphyromonas asaccharolytica PR426713P I, a genome-scale metabolic model of Porphyromonas asaccharolytica PR426713P I, version 2.01. It holds 29 reactions and 17 genes.
Reactions are grouped by the subsystem they have in other AGORA2 strains.

reaction | equation | compartment | EC | gene rule | PMID
APOR: alcophosphamide:NAD+ oxidoreductase | Aldophosphamide + H+ + NADH <=> Alcophosphamide + NAD+ | cytoplasm | - | HMPREF9294_RS08370 | -
CBZALDDH: 2-carboxybenzaldehyde dehydrogenase | H2O + NAD+ + o-Formylbenzoic acid <=> 2 H+ + NADH + Phthalate | cytoplasm | - | HMPREF9294_RS06730 or WP_004331606.1 | -
HOHDNTH: 2-Hydroxy-6-oxo-6-(2-carboxyphenyl)-hexa-2,4-dienoate hydrolase | 2-Hydroxy-6-oxo-6-(2-carboxyphenyl)-hexa-2,4-dienoate + H2O <=> H+ + 2-Oxopent-4-enoate + Phthalate | cytoplasm | - | HMPREF9294_RS07990 | -
HOAPHDBH: 2-Hydroxy-6-oxo-(2-aminophenyl)-hexa-2,4-dienoate benzoylhydrolase | 2-Hydroxy-6-oxo-(2-aminophenyl)-hexa-2,4-dienoate + H2O <=> anthranilate + H+ + 2-Oxopent-4-enoate | cytoplasm | - | HMPREF9294_RS07990 | -
HOODAH: 2-Hydroxy-6-oxo-octa-2,4-dienoate acylhydrolase | 2-Hydroxy-6-oxo-octa-2,4-dienoate + H2O <=> H+ + 2-Oxopent-4-enoate + Propionate | cytoplasm | - | HMPREF9294_RS07990 | -
CHAOR: Cyclohexylamine:oxygen oxidoreductase (deaminating) | Cyclohexylamine + H2O + O2 => Cyclohexanone + Hydrogen peroxide + Ammonium | cytoplasm | - | WP_004330468.1 or HMPREF9294_RS01430 | -
CLPOR: cis-3-Chloro-2-propene-1-ol:NAD+ oxidoreductase | cis-3-Chloro-2-propene-1-ol + NAD+ <=> cis-3-Chloroallyl aldehyde + H+ + NADH | cytoplasm | - | HMPREF9294_RS08370 | -
CMZNH: Cyromazine hydrolase | Cyclopropylmelamine + H2O + H+ <=> N-Cyclopropylammeline + Ammonium | cytoplasm | - | HMPREF9294_RS01985 | -
CPAMLNH: N-Cyclopropylammeline Hydrolase | N-Cyclopropylammeline + H2O + H+ <=> N-Cyclopropylammelide + Ammonium | cytoplasm | - | HMPREF9294_RS01985 | -
CPALDH: N-Cyclopropylammelide Hydrolase | N-Cyclopropylammelide + H2O + H+ <=> Cyanuric acid + Cyclopropylamine | cytoplasm | - | HMPREF9294_RS01985 | -
DCMTHCL: Dichloromethane chloride-lyase (chloride-hydrolysing) | Dichloromethane + H2O <=> 2 Hydrochloric Acid + formaldehyde | cytoplasm | - | WP_004331887.1 or HMPREF9294_RS08490 | -
FALDOR: formaldehyde:NAD+ oxidoreductase (mycothiol-formylating) | formaldehyde + Mycothiol + NAD+ <=> H+ + NADH + S-Formylmycothiol | cytoplasm | - | HMPREF9294_RS06730 or WP_004331606.1 | -
DOFCAH: 5-deoxy-5-fluorocytidine aminohydrolase | 5-Deoxy-5-fluorocytidine + H2O + H+ <=> 5-Deoxy-5-fluorouridine + Ammonium | cytoplasm | - | HMPREF9294_RS04260 or WP_004331140.1 | -
FUMNPRT: 5-fluorouridine monophosphate:diphosphate phospho-alpha-D-ribosyl-transferase | 5-Fluorouracil + H+ + 5-Phospho-alpha-D-ribose 1-diphosphate <=> 5-Fluorouridine monophosphate + Diphosphate | cytoplasm | - | HMPREF9294_RS02845 or WP_004330836.1 or WP_004330548.1 | -
GEMPPT: ATP:guanidinoethyyl-methyl-phosphate phosphotransferase | ATP + Guanidinoethyl methyl phosphate <=> ADP + H+ + N-Phosphoguanidinoethyl methyl phosphate | cytoplasm | - | HMPREF9294_RS01520 | -
HAPHM: 3-(hydroxyamino)phenol hydroxymutase | 3-Hydroxyaminophenol <=> Aminohydroquinone | cytoplasm | - | WP_004330983.1 | -
HMR_7038: Trichloroethanol:NAD+ Oxidoreductase | Chloral Hydrate + H+ + NADH => Trichloroethanol + H2O + NAD+ | cytoplasm | 1.1.1.1 | HMPREF9294_RS08370 | -
HMSALDOR: 4-Hydroxymethylsalicylaldehyde: NAD+ Oxidoreductase | 2-Hydroxy-4-hydroxymethyl-benzaldehyde + H2O + NAD+ <=> 4-Hydroxymethylsalicylate + 2 H+ + NADH | cytoplasm | - | WP_004331606.1 or HMPREF9294_RS06730 | -
HNALDOR: 1-Hydroxy-2-naphthaldehyde: NAD+ Oxidoreductase | 1-Hydroxy-2-naphthaldehyde + H2O + NAD+ <=> 1-Hydroxy-2-naphthoate + 2 H+ + NADH | cytoplasm | - | WP_004331606.1 or HMPREF9294_RS06730 | -
HPTHOOR: 4-hydroxy-5-phenyltetrahydro-1,3-oxazin-2-one:NAD+ oxidoreductase | 4-Hydroxy-5-phenyltetrahydro-1,3-oxazin-2-one + NAD+ <=> 5-Phenyl-1,3-oxazinane-2,4-dione + H+ + NADH | cytoplasm | - | HMPREF9294_RS08370 | -
IPOCHCCOAH: 4-Isopropenyl-2-oxy-cyclohexanecarboxyl-CoA Hydrolase | 4-Isopropenyl-2-ketocyclohexane-1-carboxyl-CoA + H2O <=> 3-Isopropenylpimelyl-CoA + H+ | cytoplasm | - | HMPREF9294_RS07990 | -
MDOCPPT: ATP:5-methyldeoxycytidine-5-phosphate phosphotransferase | ATP + Deoxy-5-methylcytidylate <=> 5-Methyldeoxycytidine diphosphate + ADP | cytoplasm | - | WP_004331196.1 | -
MSALDOR: 3-Methylsalicylaldehyde: NAD+ Oxidoreductase | H2O + 2-Hydroxy-3-methylbenzaldehyde + NAD+ <=> 3-Methylsalicylate + 2 H+ + NADH | cytoplasm | - | WP_004331606.1 or HMPREF9294_RS06730 | -
NPTHALDOR: 1-Naphthaldehyde: NAD+ Oxidoreductase | 1-Naphthaldehyde + H2O + NAD+ <=> alpha-Naphthoic acid + 2 H+ + NADH | cytoplasm | - | WP_004331606.1 or HMPREF9294_RS06730 | -
NPTHLTOR: 2-Naphthaldehyde: NAD+ Oxidoreductase | 2-Naphthaldehyde + H2O + NAD+ <=> beta-Naphthoic acid + 2 H+ + NADH | cytoplasm | - | HMPREF9294_RS06730 or WP_004331606.1 | -
OCHCCOAH: 6-oxocyclohex-1-ene-1-carbonyl-CoA hydrolase (decyclizing) | 6-Ketoxycyclohex-1-ene-1-carboxyl-CoA + 2 H2O <=> 3-Hydroxypimelyl-CoA + H+ | cytoplasm | - | HMPREF9294_RS07990 | -
OHTCOTH: 6-Oxo-2-hydroxy-7-(4-chlorophenyl)-3,8,8-trichloroocta-2E,4E,7E-trienoate hydrolase | 6-Oxo-2-hydroxy-7-(4-chlorophenyl)-3,8,8-trichloroocta-2E,4E,7E- trienoate + H2O <=> 2-(4-Chlorophenyl)-3,3-dichloropropenoate + H+ + 2-Hydroxy-3-chloropenta-2,4-dienoate | cytoplasm | - | HMPREF9294_RS07990 | -
PPDMCOR: 2-phenyl-1,3-propanediol monocarbamate:NAD+ oxidoreductase | 2-Phenyl-1,3-propanediol monocarbamate + NAD+ <=> 3-Carbamoyl-2-phenylpropionaldehyde + H+ + NADH | cytoplasm | - | HMPREF9294_RS08370 | -
TCLPOR: trans-3-Chloro-2-propene-1-ol:NAD+ oxidoreductase | NAD+ + trans-3-Chloro-2-propene-1-ol <=> H+ + NADH + trans-3-Chloroallyl aldehyde | cytoplasm | - | HMPREF9294_RS08370 | -

Genes: HMPREF9294_RS08370, HMPREF9294_RS06730, WP_004331606.1, WP_004330468.1, HMPREF9294_RS01430, HMPREF9294_RS01985, WP_004331887.1, HMPREF9294_RS08490, HMPREF9294_RS04260, WP_004331140.1, HMPREF9294_RS02845, WP_004330836.1, WP_004330548.1, HMPREF9294_RS01520, WP_004330983.1, HMPREF9294_RS07990, WP_004331196.1